superpathway of L-asparagine biosynthesis

Organism: Brassica rapa FPsc
Source: Brapa_FPscCyc table of 20180702 (computationally predicted pathway/genome database)
The source copy stores no step order; order and directions below are inferred from shared metabolites.

Identifier: PWY0-1325
Pathway class: L-asparagine Biosynthesis
Sub-pathways: L-asparagine biosynthesis II; L-asparagine biosynthesis I
Evidence in the reference record: computational

Summary (from the reference record of this pathway):
L-asparagine is synthesized in Escherichia coli from L-aspartate by either of two reactions, utilizing either L-glutamine or ammonia as the amino group donor. Both reactions are ATP driven and yield AMP and pyrophosphate.

The first reaction is catalyzed only by asparagine synthetase B, while the second reaction is catalyzed by both asparagine synthetase A and asparagine synthetase B,

Null mutations in both encoding genes, asnA and asnB, result in asparagine auxotrophy, as does a null mutation only in asnB under conditions of ammonia-limited growth. A null mutation only in asnA has no observable phenotype.

The only known role of asparagine in the metabolism of Escherichia coli is as a constituent of protein.

Review: Reitzer, L. (2004) "Biosynthesis of Glutamate, Aspartate, Asparagine, L-Alanine, and D-Alanine." EcoSal 3.6.1.3 [ECOSAL].

Steps:
[L-asparagine biosynthesis II]
1. ATP + L-aspartate + ammonium => diphosphate + AMP + L-asparagine + H+ (EC 6.3.1.1; ASNSYNA-RXN)
   enzyme: asparagine synthetase, encoded by Brara.C00411, Brara.D00627, Brara.F01766, Brara.F01934, Brara.F02373, Brara.F03364, Brara.I02098
[L-asparagine biosynthesis I]
2. ATP + L-aspartate + L-glutamine + H2O => AMP + diphosphate + L-asparagine + L-glutamate + H+ (EC 6.3.5.4; ASNSYNB-RXN)
   enzyme: L-aspartate:L-glutamine amido-ligase (AMP-forming), encoded by Brara.I02098, Brara.F03364, Brara.F02373, Brara.F01934, Brara.F01766, Brara.D00627, Brara.C00411

Genes (7): Brara.C00411, Brara.D00627, Brara.F01766, Brara.F01934, Brara.F02373, Brara.F03364, Brara.I02098
